Fructose and mannose metabolism in Mycobacterium marseillense
Subsystem of 701042.4 (emmamglass/ProbioticsAndWomensHealth), a genome-scale metabolic model of Mycobacterium marseillense. It holds 15 reactions and 25 genes.
The model file names no subsystems; reactions are grouped by the subsystem or pathway that their identifiers have in BiGG, VMH, KEGG or MetaCyc, so a group may be only a fragment of its pathway.
Gene identifiers with a prefix, such as bcoh:BC6307_19015, appear to be sequence matches in KEGG and can belong to other species.

1. D-Glucitol:NAD+ 2-oxidoreductase (rxn00634_c), EC 1.1.1.124, 1.1.1.138, 1.1.1.14
   Sorbitol + NAD <-> D-Fructose + NADH + H+  (cytosol)
   Genes: bcoh:BC6307_19015 or mmal:CKJ54_23565 or mavi:RC58_02205

2. beta-D-Fructan fructohydrolase (rxn15088_c), EC 3.2.1.80
   Levan + H2O <-> D-Fructose  (cytosol)
   Genes: marf:CJ739_2575

3. D-Mannitol:NAD+ 2-oxidoreductase (rxn00629_c), EC 1.1.1.11, 1.1.1.124, 1.1.1.138
   D-Mannitol + NAD <-> NADH + H+ + D-Fructose  (cytosol)
   Genes: mmal:CKJ54_22565

4. ATP:D-fructose 6-phosphotransferase (rxn32658_c), EC 2.7.1.1, 2.7.1.4
   ATP + D-Fructose <-> 6-O-phosphonato-beta-D-fructofuranose + ADP + H+  (cytosol)
   Genes: micg:GJV80_01630 or mmal:CKJ54_04595

5. D-mannose-6-phosphate aldose-ketose-isomerase (rxn32684_c), EC 5.3.1.8
   D-mannose-6-phosphate <-> 6-O-phosphonato-beta-D-fructofuranose  (cytosol)
   Genes: ica:Intca_2936 or ars:ADJ73_09055 or mmal:CKJ54_19440 or pdq:CL55_00003090

6. Diphosphate:Beta-D-Fructose-6-Phosphate 1-Phosphotransferase (rxn15298_c), EC 2.7.1.90
   PPi + 6-O-phosphonato-beta-D-fructofuranose <-> Phosphate + H+ + 1,6-di-O-phosphonato-beta-D-fructofuranose  (cytosol)
   Genes: mmal:CKJ54_17425

7. L-Fuculose-1-Phosphate Lactaldehyde-Lyase (rxn31851_c), EC 4.1.2.17
   L-Fuculose1-phosphate <-> Glycerone-phosphate + L-Lactaldehyde  (cytosol)
   Genes: halc:EY643_13550 or mmal:CKJ54_15305 or mmal:CKJ54_20595

8. D-Fructose 1-phosphate D-glyceraldehyde-3-phosphate-lyase (rxn38459_c), EC 4.1.2.13
   D-fructose-1-phosphate <-> Glycerone-phosphate + D-Glyceraldehyde  (cytosol)
   Genes: mmal:CKJ54_22325 or mmal:CKJ54_24460

9. L-Rhamnonate hydro-lyase (rxn02676_c), EC 4.2.1.90
   L-Rhamnonate -> 2-Dehydro-3-deoxy-L-rhamnonate + H2O  (cytosol)
   Genes: mint:C7M51_03600 or bac:BamMC406_6282

10. Mannose-1-Phosphate Guanylyltransferase (rxn33633_c), EC 2.7.7.13
   D-Mannose1-phosphate + GTP -> PPi + GDP-mannose  (cytosol)
   Genes: mmal:CKJ54_19495 or pdq:CL55_00003090

11. GDP-D-mannose 4,6-dehydratase (rxn38114_c), EC 4.2.1.47
   GDP-mannose -> GDP-4-dehydro-D-rhamnose + H2O  (cytosol)
   Genes: mmal:CKJ54_14205

12. GDP-L-fucose synthase (rxn32399_c), EC 1.1.1.271
   NADPH + H+ + GDP-4-dehydro-D-rhamnose <-> GDP-L-fucose + NADP  (cytosol)
   Genes: mmal:CKJ54_14200

13. D-Allose-6-Phosphate Aldose-Ketose-Isomerase (rxn08113_c), EC 5.3.1.-
   D-Allose 6-phosphate <-> Allulose 6-phosphate  (cytosol)
   Genes: mmal:CKJ54_07580

14. D-Mannose 6-phosphate 1,6-phosphomutase (rxn32754_c), EC 5.4.2.8
   D-Mannose1-phosphate <-> D-mannose-6-phosphate  (cytosol)
   Genes: mmal:CKJ54_19450

15. L-fucose:NAD+ 1-oxidoreductase (rxn14044_c), EC 1.1.1.122
   L-Fucose + NAD <-> L-Fucono-1,5-lactone + NADH + H+  (cytosol)
   Genes: mchi:AN480_06205